# Solute transport > primary active transport > P-type ATPase superfamily > P3 family

Organism: Trifolium pratense
Source: MapMan bin assignment (PLAZA 5.0)

Solute transport > primary active transport > P-type ATPase superfamily > P3 family > P3A-type proton-translocating ATPase (AHA) (5):
- TPR.G12380
- TPR.G4344
- TPR.G19146
- TPR.G12051
- TPR.G15805

Identifier: 24.1.2.3
Parent bin: Solute transport > primary active transport > P-type ATPase superfamily
Child terms with annotated genes: Solute transport > primary active transport > P-type ATPase superfamily > P3 family > P3A-type proton-translocating ATPase (AHA) (5)
